MapMan bin: Protein biosynthesis > aminoacyl-tRNA synthetase activities > lysine-tRNA ligase
Species: Selaginella moellendorffii
Database: MapMan bin assignment (PLAZA 5.0)
Identifier: 17.2.13
Parent bin: Protein biosynthesis > aminoacyl-tRNA synthetase activities

Genes assigned to this bin (5):
- SMO194G0018
- SMO358G0031
- SMO358G0196
- SMO365G0017
- SMO365G0058
